L-proline biosynthesis in Sulfurimonas hongkongensis

Class: Amino-acid biosynthesis. Proteins placed by automatic annotation (unreviewed entries).

Sub-pathway: L-glutamate 5-semialdehyde from L-glutamate
Step 1 of 2: glutamate 5-kinase (EC 2.7.2.11). Genes: proB (M947_09625, T0JBS1), proB (M947_01020, T0L3H8)
  L-glutamate + ATP = L-glutamyl 5-phosphate + ADP [RHEA:14877]
Step 2 of 2: glutamate-5-semialdehyde dehydrogenase (EC 1.2.1.41). Genes: proA (M947_09620, T0J3D9)
  L-glutamate 5-semialdehyde + phosphate + NADP(+) = L-glutamyl 5-phosphate + NADPH + H(+) [RHEA:19541]

Sub-pathway: L-proline from L-glutamate 5-semialdehyde
Step 1 of 1: pyrroline-5-carboxylate reductase (EC 1.5.1.2). Genes: proC (M947_09630, T0JF80)
  L-proline + NAD(+) = (S)-1-pyrroline-5-carboxylate + NADH + 2 H(+) [RHEA:14105]
  L-proline + NADP(+) = (S)-1-pyrroline-5-carboxylate + NADPH + 2 H(+) [RHEA:14109]
